Organism: Volvox reticuliferus. Proteins placed by automatic annotation (unreviewed entries).

Sub-pathway: glutathione from L-cysteine and L-glutamate
Step 2 of 2: glutathione synthase (EC 6.3.2.3). Genes: Vretifemale_18104 (A0A8J4D2E9)
  gamma-L-glutamyl-L-cysteine + glycine + ATP = glutathione + ADP + phosphate + H(+) [RHEA:13557]

Pathway: glutathione biosynthesis (sulfur metabolism) in Volvox reticuliferus.
